Lipoprotein biosynthesis (N-acyl transfer) in Arenimonas metalli CF5-1

Class: Protein modification. Proteins placed by automatic annotation (unreviewed entries).

Member: apolipoprotein N-acyltransferase (EC 2.3.1.269). Genes: lnt (N787_03325, A0A091ATK9)
  N-terminal S-1,2-diacyl-sn-glyceryl-L-cysteinyl-[lipoprotein] + a glycerophospholipid = N-acyl-S-1,2-diacyl-sn-glyceryl-L-cysteinyl-[lipoprotein] + a 2-acyl-sn-glycero-3-phospholipid + H(+) [RHEA:48228]
